# Biosynthesis of various plant secondary metabolites - Indolivaga capnocytophagoides SMU001
KEGG pathway icn00999
Organism: Indolivaga capnocytophagoides SMU001
Derived from the reference map by orthology, which does not show that the pathway is active here.
Only part of this genome's gene assignments is listed here.
Class: Metabolism > Biosynthesis of other secondary metabolites

[Reactions]
* L-Methionine => S-Adenosyl-L-methionine. Orthophosphate + Diphosphate + S-Adenosyl-L-methionine <=> ATP + L-Methionine + H2O (R00177, EC 2.5.1.6). Catalysed by S-adenosylmethionine synthetase: metK (DCPSUM001_12820).
